Organism: Lwoffella lincolnii. Proteins placed by automatic annotation (unreviewed entries).

Sub-pathway: 5-phospho-alpha-D-ribose 1-diphosphate from D-ribose 5-phosphate (route I)
Step 1 of 1: ribose-phosphate diphosphokinase (EC 2.7.6.1). Genes: prs (B0682_06360, A0A1T0CEG4)
  D-ribose 5-phosphate + ATP = 5-phospho-alpha-D-ribose 1-diphosphate + AMP + H(+) [RHEA:15609]

Pathway: 5-phospho-alpha-D-ribose 1-diphosphate biosynthesis (metabolic intermediate biosynthesis) in Lwoffella lincolnii.
